Organism: Sagittula stellata E-37. Proteins placed by automatic annotation (unreviewed entries).

Sub-pathway: (S)-3-hydroxy-3-methylglutaryl-CoA from (R)-mevalonate
Step 1 of 1: hydroxymethylglutaryl-CoA reductase (EC 1.1.1.88). Genes: SSE37_02605 (A3K7X0)
  (R)-mevalonate + 2 NAD(+) + CoA = (3S)-3-hydroxy-3-methylglutaryl-CoA + 2 NADH + 2 H(+) [RHEA:14833]

Pathway: (R)-mevalonate degradation (metabolic intermediate metabolism) in Sagittula stellata E-37.
